One subsystem of EMBL GEMs Liberibacter crescens BT 1, a genome-scale metabolic model of Liberibacter crescens BT 1: 6 reactions and 2 genes.
The model file names no subsystems; reactions are grouped by the subsystem or pathway that their identifiers have in BiGG, VMH, KEGG or MetaCyc, so a group may be only a fragment of its pathway.

reaction | equation | compartment | EC | gene rule | PMID
Nicotinate-mononucleotide adenylyltransferase | ATP + Deamino-NAD+ + L-Glutamine + H2O => AMP + L-Glutamate + H+ + NAD+ + Diphosphate | cytosol | 6.3.5.1 | WP_015273245.1 | -
Nicotinamide ribonucleotide phosphohydrolase | H2O + NMN => Phosphate + N Ribosylnicotinamide C11H15N2O5 | cytosol | 3.1.3.5 | WP_015273163.1 | -
Purine nucleoside phosphorylase | Phosphate + N Ribosylnicotinamide C11H15N2O5 <=> H+ + Nicotinamide + Alpha-D-Ribose 1-phosphate | cytosol | 2.4.2.1 | - | -
Nucleotide phosphatase | H+ + Nicotinate + Alpha-D-Ribose 1-phosphate => Phosphate + Nicotinate D-ribonucleoside | cytosol | 2.4.2.1 | - | -
Nicotinate D-ribonucleotide synthase (ATP) | ATP + Nicotinate D-ribonucleoside => ADP + H+ + Nicotinate D-ribonucleotide | cytosol | 2.7.1.173 | WP_015273163.1 | -
5'-nucleotidase | H2O + Nicotinate D-ribonucleotide => Phosphate + Nicotinate D-ribonucleoside | cytosol | 3.1.3.5 | - | -

Genes: WP_015273245.1, WP_015273163.1

Subsystem: NAD Metabolism